Tetrahydrofolate biosynthesis in Planobispora rosea

Class: Cofactor biosynthesis. Proteins placed by automatic annotation (unreviewed entries).

Sub-pathway: 2-amino-4-hydroxy-6-hydroxymethyl-7,8-dihydropteridine diphosphate from 7,8-dihydroneopterin triphosphate
Step 3 of 4: dihydroneopterin aldolase (EC 4.1.2.25). Genes: folB (Pro02_02600, A0A8J3RXK2)
  7,8-dihydroneopterin = 6-hydroxymethyl-7,8-dihydropterin + glycolaldehyde [RHEA:10540]
Step 4 of 4: 2-amino-4-hydroxy-6-hydroxymethyldihydropteridine diphosphokinase (EC 2.7.6.3). Genes: Pro02_02610 (A0A8J3S1C1)
  6-hydroxymethyl-7,8-dihydropterin + ATP = (7,8-dihydropterin-6-yl)methyl diphosphate + AMP + H(+) [RHEA:11412]

Not placed at a step:
Other members. Genes: Pro02_51520 (A0A8J3S4N5)
